One subsystem of EMBL GEMs Frankia elaeagni BMG5 12, a genome-scale metabolic model of Frankia elaeagni BMG5 12: 22 reactions and 23 genes.
The model file names no subsystems; reactions are grouped by the subsystem or pathway that their identifiers have in BiGG, VMH, KEGG or MetaCyc, so a group may be only a fragment of its pathway.

reaction | equation | compartment | EC | gene rule | PMID
Adenylosuccinate synthase | L-Aspartate + GTP + IMP => N6-(1,2-Dicarboxyethyl)-AMP + GDP + 2 H+ + Phosphate | cytosol | 6.3.4.4 | WP_018636264.1 or WP_018637092.1 | -
Adenylsuccinate lyase | N6-(1,2-Dicarboxyethyl)-AMP <=> AMP + Fumarate | cytosol | 4.3.2.2 | WP_018636268.1 | -
Adenylosuccinate lyase | (S)-2-[5-Amino-1-(5-phospho-D-ribosyl)imidazole-4-carboxamido]succinate <=> 5-Amino-1-(5-Phospho-D-ribosyl)imidazole-4-carboxamide + Fumarate | cytosol | 4.3.2.2 | WP_018636268.1 | -
Phosphoribosylaminoimidazolecarboxamide formyltransferase | 10-Formyltetrahydrofolate + 5-Amino-1-(5-Phospho-D-ribosyl)imidazole-4-carboxamide <=> 5-Formamido-1-(5-phospho-D-ribosyl)imidazole-4-carboxamide + 5,6,7,8-Tetrahydrofolate | cytosol | 2.1.2.3 | WP_084692276.1 | -
IMP cyclohydrolase | H2O + IMP <=> 5-Formamido-1-(5-phospho-D-ribosyl)imidazole-4-carboxamide | cytosol | 3.5.4.10 | WP_084692276.1 | -
Phosphoribosylglycinamide formyltransferase | 10-Formyltetrahydrofolate + N1-(5-Phospho-D-ribosyl)glycinamide <=> N2-Formyl-N1-(5-phospho-D-ribosyl)glycinamide + H+ + 5,6,7,8-Tetrahydrofolate | cytosol | 2.1.2.2 | - | -
Phosphoribosylformylglycinamidine synthase | ATP + N2-Formyl-N1-(5-phospho-D-ribosyl)glycinamide + L-Glutamine + H2O => ADP + 2-(Formamido)-N1-(5-phospho-D-ribosyl)acetamidine + L-Glutamate + H+ + Phosphate | cytosol | 6.3.5.3 | WP_026310838.1 or (WP_018636574.1 and WP_026310930.1) | -
Phosphoribosylaminoimidazole synthase | ATP + 2-(Formamido)-N1-(5-phospho-D-ribosyl)acetamidine => ADP + 5-amino-1-(5-phospho-D-ribosyl)imidazole + 2 H+ + Phosphate | cytosol | 6.3.3.1 | WP_018636797.1 | -
Phosphoribosylaminoimidazole carboxylase | 5-amino-1-(5-phospho-D-ribosyl)imidazole + ATP + Bicarbonate => 5-phosphoribosyl-5-carboxyaminoimidazole + ADP + H+ + Phosphate | cytosol | 6.3.4.18 | WP_018636565.1 | -
Phosphoribosylaminoimidazole carboxylase (mutase rxn) | 5-amino-1-(5-phospho-D-ribosyl)imidazole-4-carboxylate <=> 5-phosphoribosyl-5-carboxyaminoimidazole | cytosol | 5.4.99.18 | WP_018636565.1 | -
Fumarate dependent DHORD | (S)-Dihydroorotate + Fumarate => Orotate + Succinate | cytosol | 1.3.98.1 | WP_018634841.1 | -
Orotate phosphoribosyltransferase | Orotidine 5'-phosphate + Diphosphate <=> Orotate + 5-Phospho-alpha-D-ribose 1-diphosphate | cytosol | 2.4.2.10 | WP_026311264.1 | -
Glutamine phosphoribosyldiphosphate amidotransferase | L-Glutamine + H2O + 5-Phospho-alpha-D-ribose 1-diphosphate => L-Glutamate + Diphosphate + 5-Phospho-beta-D-ribosylamine | cytosol | 2.4.2.14 | WP_018636796.1 or WP_018638179.1 | -
Phosphoribosylglycinamide synthase | ATP + Glycine + 5-Phospho-beta-D-ribosylamine <=> ADP + N1-(5-Phospho-D-ribosyl)glycinamide + H+ + Phosphate | cytosol | 6.3.4.13 | WP_018636266.1 | -
Aspartate carbamoyltransferase | L-Aspartate + Carbamoyl phosphate => N-Carbamoyl-L-aspartate + H+ + Phosphate | cytosol | 2.1.3.2 | WP_018635588.1 | -
Dihydroorotase | (S)-Dihydroorotate + H2O <=> N-Carbamoyl-L-aspartate + H+ | cytosol | 3.5.2.3 | WP_018635589.1 | -
CTP synthase (glutamine) | ATP + L-Glutamine + H2O + UTP => ADP + CTP + L-Glutamate + 2 H+ + Phosphate | cytosol | 6.3.4.2 | WP_035740222.1 | -
Dihydoorotic acid dehydrogenase  irreversible | (S)-Dihydroorotate + O2 => Hydrogen peroxide + Orotate | cytosol | 1.3.99.11 | WP_018634841.1 | -
IMP dehydrogenase | H2O + IMP + NAD+ => H+ + NADH + Xanthosine 5'-phosphate | cytosol | 1.1.1.205 | WP_018639063.1 or WP_018639505.1 or WP_026311620.1 | -
GMP synthase | ATP + L-Glutamine + H2O + Xanthosine 5'-phosphate => AMP + L-Glutamate + GMP + 2 H+ + Diphosphate | cytosol | 6.3.5.2 | WP_026311349.1 | -
Orotidine-5'-phosphate decarboxylase | H+ + Orotidine 5'-phosphate => CO2 + UMP | cytosol | 4.1.1.23 | WP_026310727.1 | -
Phosphoribosylaminoimidazolesuccinocarboxamide synthase | 5-amino-1-(5-phospho-D-ribosyl)imidazole-4-carboxylate + L-Aspartate + ATP => (S)-2-[5-Amino-1-(5-phospho-D-ribosyl)imidazole-4-carboxamido]succinate + ADP + H+ + Phosphate | cytosol | 6.3.2.6 | WP_018636269.1 | -

Subsystem: Purine and Pyrimidine Biosynthesis